Riboflavin biosynthesis in Kangsaoukella pontilimi

Class: Cofactor biosynthesis. Proteins placed by automatic annotation (unreviewed entries).

Sub-pathway: 2-hydroxy-3-oxobutyl phosphate from D-ribulose 5-phosphate
Step 1 of 1: 3,4-dihydroxy-2-butanone-4-phosphate synthase (EC 4.1.99.12). Genes: ribB (GQ651_08965, A0A7C9MWX7)
  D-ribulose 5-phosphate = (2S)-2-hydroxy-3-oxobutyl phosphate + formate + H(+) [RHEA:18457]

Sub-pathway: 5-amino-6-(D-ribitylamino)uracil from GTP
Step 1 of 4: GTP cyclohydrolase II (EC 3.5.4.25). Genes: ribA (GQ651_16495, A0A7C9IIT2)
  GTP + 4 H2O = 2,5-diamino-6-hydroxy-4-(5-phosphoribosylamino)-pyrimidine + formate + 2 phosphate + 3 H(+) [RHEA:23704]
Step 2 of 4: diaminohydroxyphosphoribosylaminopyrimidine deaminase (EC 3.5.4.26); 5-amino-6-(5-phosphoribosylamino)uracil reductase (EC 1.1.1.193). Genes: ribD (GQ651_08995, A0A7C9MVX3)
  2,5-diamino-6-hydroxy-4-(5-phosphoribosylamino)-pyrimidine + H2O + H(+) = 5-amino-6-(5-phospho-D-ribosylamino)uracil + NH4(+) [RHEA:21868]
  5-amino-6-(5-phospho-D-ribitylamino)uracil + NADP(+) = 5-amino-6-(5-phospho-D-ribosylamino)uracil + NADPH + H(+) [RHEA:17845]

Sub-pathway: riboflavin from 2-hydroxy-3-oxobutyl phosphate and 5-amino-6-(D-ribitylamino)uracil
Step 1 of 2: 6,7-dimethyl-8-ribityllumazine synthase (EC 2.5.1.78). Genes: ribH (GQ651_18415, A0A7C9IIM1), ribH (GQ651_08960, A0A7C9MAE4)
  (2S)-2-hydroxy-3-oxobutyl phosphate + 5-amino-6-(D-ribitylamino)uracil = 6,7-dimethyl-8-(1-D-ribityl)lumazine + phosphate + 2 H2O + H(+) [RHEA:26152]
